Organism: Manihot esculenta
Source: MapMan bin assignment (MapMan store resource 540)

Genes assigned to this bin (1):
- LOC110613411 (DNA-directed RNA polymerase III subunit 2)

MapMan bin: RNA biosynthesis > DNA-dependent RNA polymerase complexes > RNA polymerase III complex > subunit NRPC2
Identifier: 15.1.3.2
Parent bin: RNA biosynthesis > DNA-dependent RNA polymerase complexes > RNA polymerase III complex
